Organism: Arabidopsis thaliana
Source: MapMan bin assignment (Mercator4 X4, Ensembl Plants 39)

Genes assigned to this bin (1):
- ATM (Serine/Threonine-kinase ATM-like protein)

MapMan bin: DNA damage response > DNA damage sensing and signalling > DNA double-strand break response kinase (ATM)
Identifier: 14.1.1
Parent bin: DNA damage response > DNA damage sensing and signalling
